L-phenylalanine biosynthesis in Alysiella filiformis DSM 16848

Class: Amino-acid biosynthesis. Proteins placed by automatic annotation (unreviewed entries).

Sub-pathway: phenylpyruvate from prephenate
Step 1 of 1: prephenate dehydratase (EC 4.2.1.51); chorismate mutase (EC 5.4.99.5). Genes: SAMN02746062_01551 (A0A286EE37)
  prephenate + H(+) = 3-phenylpyruvate + CO2 + H2O [RHEA:21648]
  chorismate = prephenate [RHEA:13897]
